Protein homeostasis > ubiquitin-proteasome system > ubiquitin-fold protein conjugation > SUMO conjugation (sumoylation) > SUMO activating E1 heterodimer
Trifolium pratense, MapMan bin assignment (PLAZA 5.0)

Identifier: 19.2.2.2.2
Parent bin: Protein homeostasis > ubiquitin-proteasome system > ubiquitin-fold protein conjugation > SUMO conjugation (sumoylation)
Child terms with annotated genes: Protein homeostasis > ubiquitin-proteasome system > ubiquitin-fold protein conjugation > SUMO conjugation (sumoylation) > SUMO activating E1 heterodimer > small component SAE1 (1); Protein homeostasis > ubiquitin-proteasome system > ubiquitin-fold protein conjugation > SUMO conjugation (sumoylation) > SUMO activating E1 heterodimer > large component SAE2 (1)

Protein homeostasis > ubiquitin-proteasome system > ubiquitin-fold protein conjugation > SUMO conjugation (sumoylation) > SUMO activating E1 heterodimer > small component SAE1 (1):
- TPR.G12790

Protein homeostasis > ubiquitin-proteasome system > ubiquitin-fold protein conjugation > SUMO conjugation (sumoylation) > SUMO activating E1 heterodimer > large component SAE2 (1):
TPR.G1833
